Phenylalanine and tyrosine metabolism

Organism: Danio rerio
Source: Reactome R-DRE-8963691; GO: aromatic amino acid metabolic process (GO:0009072)

Inferred computationally, by protein orthology, from the curated human pathway; names of forms and residue numbers follow that pathway's proteins.

Part of: Amino acid and derivative metabolism
Contains the pathways:
- Tyrosine catabolism
- Phenylalanine metabolism

Members (sub-pathways included) (11): asrgl1, gstz1, hgd, hpdb, il4i1, kyat1, pah, pcbd1, qdpra, qdprb.1, tat